Organism: Phalacrocorax carbo. Proteins placed by automatic annotation (unreviewed entries).

Sub-pathway: (S)-lactate from pyruvate
Step 1 of 1: L-lactate dehydrogenase (EC 1.1.1.27). Genes: N336_07466 (A0A093R082)
  (S)-lactate + NAD(+) = pyruvate + NADH + H(+) [RHEA:23444]

Pathway: pyruvate fermentation to lactate (fermentation) in Phalacrocorax carbo.
